Organism: Homo sapiens
Evidence: text mining, prediction, high-throughput screens or automatic expansion of pathway diagrams; not curated as such by hand

Text-mined or predicted regulation:
- Transcription factors without a cited paper, each regulates transcription of [this gene product]: CEBPA, TFAP2C [PAZAR, DoRothEA confidence D]; SIX5 [ENCODE-proximal]; ZNF274 [ReMap, DoRothEA confidence D]

Target: ZNF189
Identifier: O75820
Protein name: Zinc finger protein 189